Menaquinone biosynthesis in Megasphaera paucivorans

Class: Quinol/quinone metabolism. Proteins placed by automatic annotation (unreviewed entries).

Sub-pathway: menaquinol from 1,4-dihydroxy-2-naphthoate
Step 2 of 2: demethylmenaquinone methyltransferase (EC 2.1.1.163). Genes: menG (SAMN05660299_01347, A0A1G9V6T4)
  a 2-demethylmenaquinol + S-adenosyl-L-methionine = a menaquinol + S-adenosyl-L-homocysteine + H(+) [RHEA:42640]

Not placed at a step:
Other members. Genes: SAMN05660299_01348 (A0A1G9V7J4), SAMN05660299_02660 (A0A1H0B3R5)
